Protein homeostasis > ubiquitin-proteasome system > N-degron pathways > Pro/N-degron pathway > GID ubiquitination complex > component GID8
Trifolium pratense, MapMan bin assignment (PLAZA 5.0)

Identifier: 19.2.1.3.1.8
Parent bin: Protein homeostasis > ubiquitin-proteasome system > N-degron pathways > Pro/N-degron pathway > GID ubiquitination complex

Genes assigned to this bin (1):
- TPR.G36799
